Organism: Zea mays
Source: MapMan bin assignment (MapMan store resource 537)

Genes assigned to this bin (12):
LOC100286103, LOC100383451, LOC103634319, LOC100273539, Zm00001d042649, LOC100502202, LOC100285738, Zm00001d046903, LOC103649605, Zm00001d040405, LOC100384745, LOC103634938

MapMan bin: Chromatin organisation > post-translational histone modification > histone phosphorylation > protein kinase (MLK)
Identifier: 12.3.3.2
Parent bin: Chromatin organisation > post-translational histone modification > histone phosphorylation
